Exchange/demand reaction in Emergencia timonensis DSM 101844
Subsystem of AGORA2 Emergencia timonensis DSM 101844, a genome-scale metabolic model of Emergencia timonensis DSM 101844, version 2.01. It holds 104 reactions and 100 genes.

1. Demand for ATP, Cytosolic (DM_atp_c_)
   ATP + H2O -> ADP + H+ + phosphate  (cytosol)

2. DNA replication (dreplication)
   -> DNA replication  (cytosol)
   Genes: (dnaX [BN6539_RS00065] and scpB [BN6539_RS06805] and BN6539_RS06800 and gyrA [BN6539_RS03100] and BN6539_RS10975 and smc [BN6539_RS17945] and dnaN [BN6539_RS03085] and (BN6539_RS03725 or BN6539_RS17925) and gyrB [BN6539_RS03095] and BN6539_RS08605 and (BN6539_RS08410 or priA [BN6539_RS20045]) and BN6539_RS17220 and BN6539_RS04270 and (BN6539_RS21805 or topA [BN6539_RS20195]) and dnaA [BN6539_RS03080]) or dnaG [BN6539_RS18645] or BN6539_RS20850 or BN6539_RS00870

3. Protein biosynthesis (pbiosynthesis)
   -> Protein biosynthesis  (cytosol)
   Genes: (trpS [BN6539_RS20510] and rpmJ [BN6539_RS01270] and cysS [BN6539_RS01750] and rplX [BN6539_RS01330] and rpsJ [BN6539_RS01390] and pheT [BN6539_RS15020] and rpsT [BN6539_RS13785] and rpmB [BN6539_RS19490] and BN6539_RS17875 and rpsQ [BN6539_RS01340] and rpmC [BN6539_RS01345] and rpsE [BN6539_RS01305] and rpsO [BN6539_RS20655] and alaS [BN6539_RS19205] and rplB [BN6539_RS01370] and rplF [BN6539_RS01315] and fmt [BN6539_RS20035] and rplI [BN6539_RS03015] and thrS [BN6539_RS21180] and rplN [BN6539_RS01335] and rpmG [BN6539_RS01685] and pheS [BN6539_RS15015] and argS [BN6539_RS15040] and rpmF [BN6539_RS19375] and leuS [BN6539_RS18800] and hisS [BN6539_RS18775] and rplC [BN6539_RS01385] and serS [BN6539_RS05645] and rplV [BN6539_RS01360] and rpsM [BN6539_RS01265] and rpsB [BN6539_RS21005] and BN6539_RS19305 and rpsC [BN6539_RS01355] and rpsP [BN6539_RS21115] and tyrS [BN6539_RS05150] and rplO [BN6539_RS01295] and rpmA [BN6539_RS19300] and aspS [BN6539_RS18780] and rpsK [BN6539_RS01260] and rplD [BN6539_RS01380] and rplJ [BN6539_RS01660] and rpmD [BN6539_RS01300] and rplM [BN6539_RS05180] and rpsR [BN6539_RS03730] and rpmH [BN6539_RS03075] and rpsL [BN6539_RS01605] and rplS [BN6539_RS17380] and BN6539_RS08420 and rplT [BN6539_RS10535] and rpsF [BN6539_RS03720] and rplR [BN6539_RS01310] and rplA [BN6539_RS01665] and rpmI [BN6539_RS10530] and ileS [BN6539_RS20625] and rpsS [BN6539_RS01365] and rpsG [BN6539_RS01600] and metG [BN6539_RS07240] and rpsD [BN6539_RS01255] and rpmE [BN6539_RS05125] and BN6539_RS21715 and rplE [BN6539_RS01325] and asnS [BN6539_RS01900] and rplW [BN6539_RS01375] and rplP [BN6539_RS01350] and rpsI [BN6539_RS05185] and rplQ [BN6539_RS01245] and lysS [BN6539_RS01915] and rpsU [BN6539_RS14060] and rpsH [BN6539_RS01320]) or rplL [BN6539_RS01655] or tilS [BN6539_RS07350] or rplK [BN6539_RS01670]

4. RNA transcription (rtranscription)
   -> RNA transcription  (cytosol)
   Genes: BN6539_RS01250 and nusA [BN6539_RS20700] and (rpoC [BN6539_RS01620] or rpoB [BN6539_RS01625]) and rnpA [BN6539_RS03070] and rpoD [BN6539_RS18650] and (rpoB [BN6539_RS01625] or rpoC [BN6539_RS01620]) and rnc [BN6539_RS17940]

Boundary reactions, cytosol, leaves the system: Ubiquinol-8.

Boundary reactions, extracellular space, both ways: 1,2-Diacyl-sn-glycerol (dioctadecanoyl, n-C18:0); 2-Dehydro-3-deoxy-D-gluconate; 4-hydroxybenzoate; Acetaldehyde; Adenosylcobalamin; D-alanine; L-alanine; D-Alanyl-D-alanine; L-alanyl-L-aspartate; L-alanyl-L-glutamine; L-alanyl-L-glutamate; L-alanylglycine; L-alanyl-L-histidine; L-alanyl-L-leucine; L-alanyl-L-threonine; Allantoin; S-Adenosyl-L-methionine; L-arginine; Arsenobetaine; L-aspartate; (R)-3-hydroxybutyrate; Biotin; calcium(2+); Cob(I)alamin; Cob(II)alamin; Cadmium; cellobiose; L-cysteinylglycine; Chloride; Carbon dioxide; Co2+; chromate; cytosine; Cu2+; Ethanolamine; Ethanol; Fe2+; Fe3+; Folate; Formate; Fumarate; L-glutamate; Glycine; Glycyl-L-asparagine; Glycyl-L-aspartate; glycine betaine; Glycerol 3-phosphate; Gly-Cys; Glycyl-L-glutamine; Glycyl-L-glutamate; Glycylleucine; Glycyl-L-methionine; Glycylphenylalanine; Glycylproline; Glycyl-L-tyrosine; proton; Water; Hg2+; L-isoleucine; potassium; D-lactate; L-lactate; L-leucine; Maltose; L-methionine; L-methionyl-L-alanine; magnesium; Mn2+; Sodium; Nicotinate; Ammonium; nickel; O2; Ornithine; Lead; L-phenylalanine; Protoheme; hydrogenphosphate; (R)-Pantothenate; Diphosphate; L-proline; Putrescine; Pyridoxal; Riboflavin; L-serine; sulfate; Spermidine; Succinate; Thiamin; L-threonine; trimethylamine; Trimethylamine N-oxide; L-tryptophan; uracil; L-valine; Xanthine; Zinc.

Boundary reactions, cytosol, both ways: Produced biomass; Peptidoglycan polymer (n-1 subunits).

Genes: dnaX, scpB, BN6539_RS06800, gyrA, BN6539_RS10975, smc, dnaN, BN6539_RS03725, BN6539_RS17925, gyrB, BN6539_RS08605, BN6539_RS08410, priA, BN6539_RS17220, BN6539_RS04270, BN6539_RS21805, topA, dnaA, dnaG, BN6539_RS20850, BN6539_RS00870, trpS, rpmJ, cysS, rplX, rpsJ, pheT, rpsT, rpmB, BN6539_RS17875, rpsQ, rpmC, rpsE, rpsO, alaS, rplB, rplF, fmt, rplI, thrS, rplN, rpmG, pheS, argS, rpmF, leuS, hisS, rplC, serS, rplV, rpsM, rpsB, BN6539_RS19305, rpsC, rpsP, tyrS, rplO, rpmA, aspS, rpsK, rplD, rplJ, rpmD, rplM, rpsR, rpmH, rpsL, rplS, BN6539_RS08420, rplT, rpsF, rplR, rplA, rpmI, ileS, rpsS, rpsG, metG, rpsD, rpmE, BN6539_RS21715, rplE, asnS, rplW, rplP, rpsI, rplQ, lysS, rpsU, rpsH, rplL, tilS, rplK, BN6539_RS01250, nusA, rpoC, rpoB, rnpA, rpoD, rnc